IMP biosynthesis via de novo pathway in Belliella pelovolcani

Class: Purine metabolism. Proteins placed by automatic annotation (unreviewed entries).

Sub-pathway: IMP from 5-formamido-1-(5-phospho-D-ribosyl)imidazole-4-carboxamide
Step 1 of 1: IMP cyclohydrolase (EC 3.5.4.10); phosphoribosylaminoimidazolecarboxamide formyltransferase (EC 2.1.2.3). Genes: purH (SAMN05421761_105178, A0A1N7M7X9)
  IMP + H2O = 5-formamido-1-(5-phospho-D-ribosyl)imidazole-4-carboxamide [RHEA:18445]
  (6R)-10-formyltetrahydrofolate + 5-amino-1-(5-phospho-beta-D-ribosyl)imidazole-4-carboxamide = 5-formamido-1-(5-phospho-D-ribosyl)imidazole-4-carboxamide + (6S)-5,6,7,8-tetrahydrofolate [RHEA:22192]

Sub-pathway: N(1)-(5-phospho-D-ribosyl)glycinamide from 5-phospho-alpha-D-ribose 1-diphosphate
Step 2 of 2: phosphoribosylamine--glycine ligase (EC 6.3.4.13). Genes: purD (SAMN05421761_103101, A0A1N7L7D5)
  5-phospho-beta-D-ribosylamine + glycine + ATP = N(1)-(5-phospho-beta-D-ribosyl)glycinamide + ADP + phosphate + H(+) [RHEA:17453]

Sub-pathway: N(2)-formyl-N(1)-(5-phospho-D-ribosyl)glycinamide from N(1)-(5-phospho-D-ribosyl)glycinamide (10-formyl THF route)
Step 1 of 1: phosphoribosylglycinamide formyltransferase 1 (EC 2.1.2.2). Genes: purN (SAMN05421761_105177, A0A1N7M7T9)
  N(1)-(5-phospho-beta-D-ribosyl)glycinamide + (6R)-10-formyltetrahydrofolate = N(2)-formyl-N(1)-(5-phospho-beta-D-ribosyl)glycinamide + (6S)-5,6,7,8-tetrahydrofolate + H(+) [RHEA:15053]

Sub-pathway: 5-amino-1-(5-phospho-D-ribosyl)imidazole from N(2)-formyl-N(1)-(5-phospho-D-ribosyl)glycinamide
Step 1 of 2: phosphoribosylformylglycinamidine synthase (EC 6.3.5.3). Genes: purL (SAMN05421761_103176, A0A1N7LAL2)
  N(2)-formyl-N(1)-(5-phospho-beta-D-ribosyl)glycinamide + L-glutamine + ATP + H2O = 2-formamido-N(1)-(5-O-phospho-beta-D-ribosyl)acetamidine + L-glutamate + ADP + phosphate + H(+) [RHEA:17129]
Step 2 of 2: phosphoribosylformylglycinamidine cyclo-ligase (EC 6.3.3.1). Genes: SAMN05421761_10238 (A0A1N7KFS8)
  2-formamido-N(1)-(5-O-phospho-beta-D-ribosyl)acetamidine + ATP = 5-amino-1-(5-phospho-beta-D-ribosyl)imidazole + ADP + phosphate + H(+) [RHEA:23032]

Sub-pathway: 5-amino-1-(5-phospho-D-ribosyl)imidazole-4-carboxylate from 5-amino-1-(5-phospho-D-ribosyl)imidazole (N5-CAIR route)
Step 1 of 2: 5-(carboxyamino)imidazole ribonucleotide synthase (EC 6.3.4.18). Genes: purK (SAMN05421761_10241, A0A1N7KFN1)
  5-amino-1-(5-phospho-beta-D-ribosyl)imidazole + hydrogencarbonate + ATP = 5-carboxyamino-1-(5-phospho-D-ribosyl)imidazole + ADP + phosphate + 2 H(+) [RHEA:19317]
Step 2 of 2: 5-(carboxyamino)imidazole ribonucleotide mutase (EC 5.4.99.18). Genes: purE (SAMN05421761_10242, A0A1N7KFN6)
  5-carboxyamino-1-(5-phospho-D-ribosyl)imidazole + H(+) = 5-amino-1-(5-phospho-D-ribosyl)imidazole-4-carboxylate [RHEA:13193]

Sub-pathway: 5-amino-1-(5-phospho-D-ribosyl)imidazole-4-carboxamide from 5-amino-1-(5-phospho-D-ribosyl)imidazole-4-carboxylate
Step 1 of 2: phosphoribosylaminoimidazolesuccinocarboxamide synthase (EC 6.3.2.6). Genes: purC (SAMN05421761_10995, A0A1N7NDE4)
  5-amino-1-(5-phospho-D-ribosyl)imidazole-4-carboxylate + L-aspartate + ATP = (2S)-2-[5-amino-1-(5-phospho-beta-D-ribosyl)imidazole-4-carboxamido]succinate + ADP + phosphate + 2 H(+) [RHEA:22628]
Step 2 of 2: adenylosuccinate lyase (EC 4.3.2.2). Genes: SAMN05421761_1035 (A0A1N7L3C7)
  N(6)-(1,2-dicarboxyethyl)-AMP = fumarate + AMP [RHEA:16853]
  (2S)-2-[5-amino-1-(5-phospho-beta-D-ribosyl)imidazole-4-carboxamido]succinate = 5-amino-1-(5-phospho-beta-D-ribosyl)imidazole-4-carboxamide + fumarate [RHEA:23920]

Sub-pathway: formate from 10-formyl-5,6,7,8-tetrahydrofolate
Step 1 of 1: formyltetrahydrofolate deformylase (EC 3.5.1.10). Genes: purU (SAMN05421761_102100, A0A1N7KIK0)
  (6R)-10-formyltetrahydrofolate + H2O = (6S)-5,6,7,8-tetrahydrofolate + formate + H(+) [RHEA:19833]
